EMBL GEMs Shewanella japonica KCTC 22435: Sulfur metabolism
Organism: Shewanella japonica KCTC 22435
3 reactions and 3 genes.
The model file names no subsystems; reactions are grouped by the subsystem or pathway that their identifiers have in BiGG, VMH, KEGG or MetaCyc, so a group may be only a fragment of its pathway.

1. FMNH2 dependent monooxygenase
   Reduced FMN + O2 + Taurine → Aminoacetaldehyde + FMN + H+ + H2O + Sulfite  (cytosol)

2. Aminoacetaldehyde oxidation
   Aminoacetaldehyde + H2O + NAD+ → Glycine + 2 H+ + NADH  (cytosol)
   Genes: WP_080915752.1

3. Sulfite reductase (NADPH2), EC 1.8.1.2
   5 H+ + 3 NADPH + Sulfite → 3 H2O + Hydrogen sulfide + 3 NADP+  (cytosol)
   Genes: WP_080916624.1 and WP_080917516.1